L-citrulline biosynthesis

Organism: Phyllostachys edulis
Source: MosobambooCyc enzyme list, placed on PMN pathways by enzyme name (computationally predicted pathway/genome database)

Identifier: CITRULBIO-PWY
Pathway class: L-citrulline Biosynthesis
Linked pathways: L-proline -> L-proline biosynthesis I; L-glutamine -> L-glutamine biosynthesis I
Evidence in the reference record: computational

Summary (from the reference record of this pathway):
General Information: L-citrulline is a non-standard amino acid that is not normally incorporated into proteins during protein synthesis. The name citrulline was coined in 1930 from Citrullus lanatus var lanatus, the Latin name of the watermelon, from which it was first isolated. Citrulline might be an import metabolite involved in the shuttling of nitrogen between the mitochondrion and chloroplast. The existence of an ornithine-citrulline shuttle has been speculated. This shuttle would allow the safe transport of the toxic metabolite ammonia in the form of amino acids. The ornithine-citrulline shuttle also provides a means for the transport of carbon dioxide from mitochondria to plastids [PMID 16143558]. L-ornithine is an important precursor in the biosynthesis of polyamines. Note on the pathway's relevance in Arabidopsis: To the best of our knowledge, the pathway presented here has not been confirmed although all the steps of which it is composed have enzymes associated to them (experimentally demonstrated or not). For this reason, we have kept this pathway in the database until further evidence proves or disprove its existence. In plants, the conversion of L-glutamate to L-glutamate-5-semialdehyde is catalyzed by a bifunctional enzyme, δ1-pyrroline-5-carboxylate synthetase, that has both γ-glutamyl kinase and γ-glutamyl phosphate reductase activities [PMID 9223347].

Reactions in order:
1. L-glutamine + H2O => L-glutamate + ammonia + H+ (EC 3.5.1.38, 3.5.1.2; GLUTAMIN-RXN)
   enzyme: glutaminase, encoded by PH02Gene00063, PH02Gene00131, PH02Gene28153, PH02Gene33085, PH02Gene33086, PH02Gene33087, PH02Gene33089, PH02Gene33090, PH02Gene33091, PH02Gene33092, PH02Gene33094, PH02Gene35885, PH02Gene29668, PH02Gene42481, PH02Gene42482, PH02Gene42483, PH02Gene47388, PH02Gene47390, PH02Gene47695, PH02Gene47696, PH02Gene33401, PH02Gene14527, PH02Gene20418, PH02Gene20647, PH02Gene24719, PH02Gene24720, PH02Gene26946, PH02Gene43525, PH02Gene43526, PH02Gene33569, PH02Gene04199, PH02Gene50065, PH02Gene47415, PH02Gene47850, PH02Gene06235, PH02Gene14641, PH02Gene16224, PH02Gene18333, PH02Gene18407, PH02Gene22023, PH02Gene10261, PH02Gene05031, PH02Gene25084, PH02Gene26907, PH02Gene08783, PH02Gene23545, PH02Gene07375, PH02Gene03391, PH02Gene38234, PH02Gene45007, PH02Gene35225, PH02Gene41458, PH02Gene17054, PH02Gene01882, PH02Gene23326, PH02Gene17420, PH02Gene46208, PH02Gene40455, PH02Gene42488, PH02Gene46881, PH02Gene05300, PH02Gene00503, PH02Gene22333, PH02Gene32761, PH02Gene01691, PH02Gene46762, PH02Gene47692, PH02Gene47693, PH02Gene18706, PH02Gene01414, PH02Gene51364, PH02Gene06351, PH02Gene06371, PH02Gene22243, PH02Gene17339, PH02Gene19050, PH02Gene19986, PH02Gene22172, PH02Gene02758, PH02Gene36458, PH02Gene50517
2. L-glutamate + ATP => γ-L-glutamyl 5-phosphate + ADP (EC 2.7.2.11; GLUTKIN-RXN)
   enzyme: glutamate 5-kinase, encoded by PH02Gene20657, PH02Gene37294, PH02Gene33028, PH02Gene14999, PH02Gene26105, PH02Gene11414, PH02Gene30745
3. γ-L-glutamyl 5-phosphate + NADPH + H+ => L-glutamate 5-semialdehyde + phosphate + NADP+ (EC 1.2.1.41; GLUTSEMIALDEHYDROG-RXN)
   enzyme: glutamate-5-semialdehyde dehydrogenase, encoded by PH02Gene20657, PH02Gene37294, PH02Gene33028, PH02Gene14999, PH02Gene26105, PH02Gene11414, PH02Gene30745
4. an electron-transfer quinone + L-proline [in] => an electron-transfer quinol + H+ [in] + (S)-1-pyrroline-5-carboxylate [in] (EC 1.5.5.2; RXN-14903; location: inner membrane (sensu Gram-negative Bacteria))
   enzyme: proline dehydrogenase, encoded by PH02Gene12065, PH02Gene22051, PH02Gene00820, PH02Gene01626, PH02Gene02957
5. H+ + H2O + (S)-1-pyrroline-5-carboxylate <=> L-glutamate 5-semialdehyde (SPONTPRO-RXN; spontaneous)
6. L-glutamate + L-glutamate 5-semialdehyde => L-ornithine + 2-oxoglutarate (EC 2.6.1.13; ORNITHINE-GLU-AMINOTRANSFERASE-RXN)
   enzyme: ornithine aminotransferase, encoded by PH02Gene34785, PH02Gene34788, PH02Gene32847
   follows step 3
7. H2O + L-arginine => urea + L-ornithine (EC 3.5.3.1; ARGINASE-RXN)
   enzyme: arginase, encoded by PH02Gene25178, PH02Gene39237, PH02Gene09708
8. L-ornithine + carbamoyl phosphate <=> H+ + L-citrulline + phosphate (EC 2.1.3.3; ORNCARBAMTRANSFER-RXN)
   enzyme: ornithine carbamoyltransferase, encoded by PH02Gene22041, PH02Gene37233
   follows step 6

Genes (101): PH02Gene00063, PH02Gene00131, PH02Gene28153, PH02Gene33085, PH02Gene33086, PH02Gene33087, PH02Gene33089, PH02Gene33090, PH02Gene33091, PH02Gene33092, PH02Gene33094, PH02Gene35885, PH02Gene29668, PH02Gene42481, PH02Gene42482, PH02Gene42483, PH02Gene47388, PH02Gene47390, PH02Gene47695, PH02Gene47696, PH02Gene33401, PH02Gene14527, PH02Gene20418, PH02Gene20647, PH02Gene24719, PH02Gene24720, PH02Gene26946, PH02Gene43525, PH02Gene43526, PH02Gene33569, PH02Gene04199, PH02Gene50065, PH02Gene47415, PH02Gene47850, PH02Gene06235, PH02Gene14641, PH02Gene16224, PH02Gene18333, PH02Gene18407, PH02Gene22023, PH02Gene10261, PH02Gene05031, PH02Gene25084, PH02Gene26907, PH02Gene08783, PH02Gene23545, PH02Gene07375, PH02Gene03391, PH02Gene38234, PH02Gene45007, PH02Gene35225, PH02Gene41458, PH02Gene17054, PH02Gene01882, PH02Gene23326, PH02Gene17420, PH02Gene46208, PH02Gene40455, PH02Gene42488, PH02Gene46881, PH02Gene05300, PH02Gene00503, PH02Gene22333, PH02Gene32761, PH02Gene01691, PH02Gene46762, PH02Gene47692, PH02Gene47693, PH02Gene18706, PH02Gene01414, PH02Gene51364, PH02Gene06351, PH02Gene06371, PH02Gene22243, PH02Gene17339, PH02Gene19050, PH02Gene19986, PH02Gene22172, PH02Gene02758, PH02Gene36458, PH02Gene50517, PH02Gene20657, PH02Gene37294, PH02Gene33028, PH02Gene14999, PH02Gene26105, PH02Gene11414, PH02Gene30745, PH02Gene12065, PH02Gene22051, PH02Gene00820, PH02Gene01626, PH02Gene02957, PH02Gene34785, PH02Gene34788, PH02Gene32847, PH02Gene25178, PH02Gene39237, PH02Gene09708, PH02Gene22041, PH02Gene37233
